FMN biosynthesis in Prosthecochloris aestuarii DSM 271

Class: Cofactor biosynthesis. Proteins placed by automatic annotation (unreviewed entries).

Sub-pathway: FMN from riboflavin (ATP route)
Step 1 of 1: riboflavin kinase (EC 2.7.1.26); FAD synthase (EC 2.7.7.2). Genes: Paes_0370 (B4S4S9)
  riboflavin + ATP = FMN + ADP + H(+) [RHEA:14357]
  FMN + ATP + H(+) = FAD + diphosphate [RHEA:17237]
